Organism: Melospiza melodia. Proteins placed by automatic annotation (unreviewed entries).

Sub-pathway: (S)-allantoin from urate
Step 1 of 3: factor independent urate hydroxylase (EC 1.7.3.3). Genes: Uox (MELMEL_R03480, A0A7K4P870)
  urate + O2 + H2O = 5-hydroxyisourate + H2O2 [RHEA:21368]

Pathway: urate degradation (purine metabolism) in Melospiza melodia.
